Organism: Lacticaseibacillus rhamnosus GG. Proteins placed by automatic annotation (unreviewed entries).

Member: UTP--glucose-1-phosphate uridylyltransferase (EC 2.7.7.9). Genes: LRHM_1014 (A0A809N8Y9)
  alpha-D-glucose 1-phosphate + UTP + H(+) = UDP-alpha-D-glucose + diphosphate [RHEA:19889]

Pathway: nucleotide-sugar metabolism (carbohydrate metabolism) in Lacticaseibacillus rhamnosus GG.
